FMN biosynthesis in Mangrovibacter phragmitis

Class: Cofactor biosynthesis. Proteins placed by automatic annotation (unreviewed entries).

Sub-pathway: FMN from riboflavin (ATP route)
Step 1 of 1: riboflavin kinase (EC 2.7.1.26); FAD synthase (EC 2.7.7.2). Genes: A9B99_09860 (A0A1B7L2U7)
  riboflavin + ATP = FMN + ADP + H(+) [RHEA:14357]
  FMN + ATP + H(+) = FAD + diphosphate [RHEA:17237]
